EMBL GEMs Corynebacterium glutamicum ATCC 13032: Lipopolysaccharide Biosynthesis / Recycling
Organism: Corynebacterium glutamicum ATCC 13032
14 reactions and 2 genes.
The model file names no subsystems; reactions are grouped by the subsystem or pathway that their identifiers have in BiGG, VMH, KEGG or MetaCyc, so a group may be only a fragment of its pathway.

- D-Arabinose 5-phosphate + H2O + Phosphoenolpyruvate -> 3-Deoxy-D-manno-octulosonate 8-phosphate + Phosphate in the cytosol. 3-deoxy -D-manno-octulosonic -acid 8-phosphate synthase (EC 2.5.1.55), no gene assigned.
- H2O + 3-Deoxy-D-manno-octulosonate 8-phosphate -> 3-Deoxy-D-manno-2-octulosonate + Phosphate in the cytosol. 3-deoxy-manno-octulosonate-8-phosphatase (EC 3.1.3.45), no gene assigned.
- (R)-3-Hydroxytetradecanoyl-[acyl-carrier protein] + UDP-N-acetyl-D-glucosamine <-> Acyl carrier protein + UDP-3-O-(3-hydroxytetradecanoyl)-N-acetylglucosamine in the cytosol. UDP-N-acetylglucosamine acyltransferase (EC 2.3.1.129), no gene assigned.
- H2O + UDP-3-O-(3-hydroxytetradecanoyl)-N-acetylglucosamine -> Acetate + UDP-3-O-(3-hydroxytetradecanoyl)-D-glucosamine in the cytosol. UDP-3-O-acetylglucosamine deacetylase (EC 3.5.1.108), no gene assigned.
- (R)-3-Hydroxytetradecanoyl-[acyl-carrier protein] + UDP-3-O-(3-hydroxytetradecanoyl)-D-glucosamine -> Acyl carrier protein + H+ + UDP-2,3-bis(3-hydroxytetradecanoyl)glucosamine in the cytosol. UDP-3-O-(3-hydroxymyristoyl)glucosamine acyltransferase (EC 2.3.1.191), no gene assigned.
- 2,3-Bis(3-hydroxytetradecanoyl)-beta-D-glucosaminyl 1-phosphate + UDP-2,3-bis(3-hydroxytetradecanoyl)glucosamine -> H+ + Lipid A Disaccharide + UDP in the cytosol. Lipid A disaccaride synthase (EC 2.4.1.182), no gene assigned.
- ATP + Lipid A Disaccharide -> ADP + H+ + 2,3,2'3'-Tetrakis(beta-hydroxymyristoyl)-D-glucosaminyl-1,6-beta-D-glucosamine 1,4'-bisphosphate in the cytosol. Tetraacyldisaccharide 4'kinase (EC 2.7.1.130), no gene assigned.
- CMP-3-deoxy-D-manno-octulosonate + 2,3,2'3'-Tetrakis(beta-hydroxymyristoyl)-D-glucosaminyl-1,6-beta-D-glucosamine 1,4'-bisphosphate -> CMP + H+ + KDO-lipid IV(A) in the cytosol. 3-deoxy-D-manno-octulosonic acid transferase (EC 2.4.99.12), no gene assigned.
- CMP-3-deoxy-D-manno-octulosonate + KDO-lipid IV(A) -> CMP + H+ + KDO(2)-lipid IV(A) in the cytosol. 3-deoxy-D-manno-octulosonic acid transferase (EC 2.4.99.13), no gene assigned.
- Cis-hexadec-9-enoyl-[acyl-carrier protein] (n-C16:1) + KDO(2)-lipid IV(A) -> Acyl carrier protein + KDO(2)-lipid IV(A) with palmitoleoyl in the cytosol. Endotoxin Synthesis (palmitoleoyl ACP), no gene assigned.
- KDO(2)-lipid IV(A) with palmitoleoyl + Myristoyl-ACP (n-C14:0ACP) -> Acyl carrier protein + Cold adapted KDO(2)-lipid (A) in the cytosol. Endotoxin Synthesis (myristoyl transferase), no gene assigned.
- ATP [cytosol] + H2O [cytosol] + Cold adapted KDO(2)-lipid (A) [cytosol] -> ADP [cytosol] + H+ [cytosol] + Phosphate [cytosol] + Cold adapted KDO(2)-lipid (A) [periplasm]. Lipid (cold) A transport via ABC system (periplasm), encoded by NP_600651.1 or NP_601498.1.
- Cold adapted KDO(2)-lipid (A) [periplasm] -> Cold adapted KDO(2)-lipid (A) [extracellular space]. Cold lipid A transport via vector (periplasm to extracellular), no gene assigned.
- H2O + UDP-2,3-bis(3-hydroxytetradecanoyl)glucosamine -> 2 H+ + 2,3-Bis(3-hydroxytetradecanoyl)-beta-D-glucosaminyl 1-phosphate + UMP in the cytosol. UDP-sugar hydrolase (EC 3.6.1.54), no gene assigned.